# Protein modification > phosphorylation > TKL protein kinase superfamily > protein kinase (LRR-II)

Organism: Spirodela polyrhiza
Source: MapMan bin assignment (MapMan store resource 545)

Genes assigned to this bin (6):
spipo10g0040600, spipo12g0050800, spipo15g0004800, spipo19g0006700, spipo19g0016600, spipo8g0034100

Identifier: 18.4.1.2
Parent bin: Protein modification > phosphorylation > TKL protein kinase superfamily
